Organism: Paludifilum halophilum. Proteins placed by automatic annotation (unreviewed entries).

Sub-pathway: NH(3) and pyruvate from L-alanine
Step 1 of 1: alanine dehydrogenase (EC 1.4.1.1). Genes: ald (CHM34_01965, A0A235BBX3)
  L-alanine + NAD(+) + H2O = pyruvate + NH4(+) + NADH + H(+) [RHEA:18405]

Pathway: L-alanine degradation via dehydrogenase pathway (amino-acid degradation) in Paludifilum halophilum.
